A KEGG organism pathway
Organism: Rhizobium rhizogenes K84 (Prokaryotes > Bacteria > Alphaproteobacteria > Rhizobium)
Projected from a reference pathway through KEGG orthologs, so not all of it need apply to this organism.

## Reactions
  Acetyl-CoA => Malonyl-CoA. ATP + Acetyl-CoA + HCO3- <=> ADP + Orthophosphate + Malonyl-CoA (R00742, EC 6.4.1.2). Catalysed by acetyl-CoA/propionyl-CoA/long-chain acyl-CoA carboxylase, biotin carboxylase, biotin carboxyl carrier protein: accCch (Arad_8585).
  Malonyl-CoA + Acyl-carrier protein => Malonyl-[acyl-carrier protein]. Malonyl-CoA + Acyl-carrier protein <=> CoA + Malonyl-[acyl-carrier protein] (R01626, EC 2.3.1.39). Catalysed by [acyl-carrier-protein] S-malonyltransferase: fabD (Arad_1666), Arad_1840.
  Very-long-chain acyl-CoA => Very-long-chain alpha-carboxyacyl-CoA. ATP + Very-long-chain acyl-CoA + HCO3- <=> ADP + Orthophosphate + Very-long-chain alpha-carboxyacyl-CoA (R13256, EC 6.4.1.-). Catalysed by acetyl-CoA/propionyl-CoA/long-chain acyl-CoA carboxylase, biotin carboxylase, biotin carboxyl carrier protein: accCch.
  Apo-[acyl-carrier protein] => Acyl-carrier protein. CoA + Apo-[acyl-carrier protein] <=> Adenosine 3',5'-bisphosphate + Acyl-carrier protein (R01625, EC 2.7.8.7). Catalysed by holo-[acyl-carrier protein] synthase: acpS (Arad_1591).

The pathway described above: Mycolic acid biosynthesis - Rhizobium rhizogenes K84
KEGG pathway ara00074
Class: Metabolism > Lipid metabolism
